One subsystem of AGORA2 Paeniclostridium sordellii R26833, a genome-scale metabolic model of Paeniclostridium sordellii R26833, version 2.01: 148 reactions and 19 genes (part 1 of 2).
Reactions are grouped by the subsystem they have in other AGORA2 strains.

reaction | equation | compartment | EC | gene rule | PMID
14-methyl-hexa-decanoyl-ACP[acyl-carrier-protein] transferase | 14-methyl-hexa-decanoyl-ACP + CoA <-> acyl carrier protein + fa12coa,Anteiso-C17:0 CoA Anteisoheptadecanoyl-CoA | cytoplasm | 2.3.1.180 | Paeniclostridium_sordellii_R26833__.RAST.CDS.2300 | -
2-methylbutanoyl-CoA[acyl-carrier-protein] transferase | 2-methylbutanoyl-CoA(4-) + acyl carrier protein <-> 2-methylbutanoyl-ACP,2-methylbutyryl-ACP + CoA | cytoplasm | 2.3.1.180 | Paeniclostridium_sordellii_R26833__.RAST.CDS.2300 | -
12-methyl-tetra-decanoyl-ACP[acyl-carrier-protein] transferase | 12-methyl-tetra-decanoyl-ACP + CoA <-> acyl carrier protein + fa4coa,Anteiso-C15:0 CoA Anteisopentadecanoyl-CoA | cytoplasm | 2.3.1.180 | Paeniclostridium_sordellii_R26833__.RAST.CDS.2300 | -
2-methylpropionyl-CoA[acyl-carrier-protein] transferase | acyl carrier protein + isobutyryl-CoA(4-) <-> 2-methylpropionyl-ACP,isobutyryl-ACP + CoA | cytoplasm | 2.3.1.180 | Paeniclostridium_sordellii_R26833__.RAST.CDS.2300 | -
14-methyl-pentadecanoyl-ACP[acyl-carrier-protein] transferase | 14-methyl-pentadecanoyl-ACP + CoA <-> acyl carrier protein + fa6coa,Iso-C16:0 CoA Isohexadecanoyl-CoA | cytoplasm | 2.3.1.180 | Paeniclostridium_sordellii_R26833__.RAST.CDS.2300 | -
15-methyl-hexa-decanoyl-ACP[acyl-carrier-protein] transferase | 15-methyl-hexa-decanoyl-ACP + CoA <-> acyl carrier protein + fa11coa, Iso-C17:0 CoA Isoheptadecanoyl-CoA | cytoplasm | 2.3.1.180 | Paeniclostridium_sordellii_R26833__.RAST.CDS.2300 | -
13-methyl-tetra-decanoyl-ACP[acyl-carrier-protein] transferase | 13-methyl-tetra-decanoyl-ACP + CoA <-> acyl carrier protein + fa3coa,Iso-C15:0 CoA Isopentadecanoyl-CoA | cytoplasm | 2.3.1.180 | Paeniclostridium_sordellii_R26833__.RAST.CDS.2300 | -
12-methyl-tridecanoyl-ACP[acyl-carrier-protein] transferase | 12-methyl-tridecanoyl-ACP + CoA <-> acyl carrier protein + fa1coa,Iso-C14:0 CoA Isotetradecanoyl-CoA | cytoplasm | 2.3.1.180 | Paeniclostridium_sordellii_R26833__.RAST.CDS.2300 | -
3-methylbutanoyl-CoA[acyl-carrier-protein] transferase | acyl carrier protein + Isovaleryl-CoA <-> 3-methylbutanoyl-ACP,isovaleryl-ACP + CoA | cytoplasm | 2.3.1.180 | Paeniclostridium_sordellii_R26833__.RAST.CDS.2300 | -
hexadecanoyl-ACP[acyl-carrier-protein] transferase | CoA + Palmitoyl-ACP (n-C16:0ACP) <-> acyl carrier protein + Palmitoyl-CoA (n-C16:0CoA) | cytoplasm | 2.3.1.180 | Paeniclostridium_sordellii_R26833__.RAST.CDS.2300 | -
stearyl-ACP[acyl-carrier-protein] transferase | CoA + Octadecanoyl-ACP (n-C18:0ACP) <-> acyl carrier protein + Stearoyl-CoA (n-C18:0CoA) | cytoplasm | 2.3.1.180 | Paeniclostridium_sordellii_R26833__.RAST.CDS.2300 | -
tetradecanoyl-ACP[acyl-carrier-protein] transferase | CoA + Myristoyl-ACP (n-C14:0ACP) <-> acyl carrier protein + Tetradecanoyl-CoA (n-C14:0CoA) | cytoplasm | 2.3.1.180 | Paeniclostridium_sordellii_R26833__.RAST.CDS.2300 | -
myristoyl-1-acylglycerol-3-phosphate O-acyltransferase | 1-tetradecanoyl-sn-glycerol 3-phosphate + Tetradecanoyl-CoA (n-C14:0CoA) -> CoA + 1,2-ditetradecanoyl-sn-glycerol 3-phosphate | cytoplasm | 2.3.1.51 | Paeniclostridium_sordellii_R26833__.RAST.CDS.549 or Paeniclostridium_sordellii_R26833__.RAST.CDS.516 | -
CDP-diacylglycerol synthetase (n-C14:0) | CTP + H+ + 1,2-ditetradecanoyl-sn-glycerol 3-phosphate -> CDP-1,2-ditetradecanoylglycerol + Diphosphate | cytoplasm | 2.7.7.41 | Paeniclostridium_sordellii_R26833__.RAST.CDS.1978 | -
Phosphatidylglycerol synthase (n-C14:0) | CDP-1,2-ditetradecanoylglycerol + Glycerol 3-phosphate -> CMP + H+ + Phosphatidylglycerophosphate (ditetradecanoyl, n-C14:0) | cytoplasm | 2.7.8.5 | Paeniclostridium_sordellii_R26833__.RAST.CDS.1991 or Paeniclostridium_sordellii_R26833__.RAST.CDS.1500 | -
stearoyl-1-acylglycerol-3-phosphate O-acyltransferase | 1-octadecanoyl-sn-glycerol 3-phosphate + Stearoyl-CoA (n-C18:0CoA) -> CoA + 1,2-dioctadecanoyl-sn-glycerol 3-phosphate | cytoplasm | 2.3.1.51 | Paeniclostridium_sordellii_R26833__.RAST.CDS.516 or Paeniclostridium_sordellii_R26833__.RAST.CDS.549 | -
CDP-diacylglycerol synthetase (n-C18:0) | CTP + H+ + 1,2-dioctadecanoyl-sn-glycerol 3-phosphate -> CDP-1,2-dioctadecanoylglycerol + Diphosphate | cytoplasm | 2.7.7.41 | Paeniclostridium_sordellii_R26833__.RAST.CDS.1978 | -
Phosphatidylglycerol synthase (n-C18:0) | CDP-1,2-dioctadecanoylglycerol + Glycerol 3-phosphate -> CMP + H+ + Phosphatidylglycerophosphate (dioctadecanoyl, n-C18:0) | cytoplasm | 2.7.8.5 | Paeniclostridium_sordellii_R26833__.RAST.CDS.1500 or Paeniclostridium_sordellii_R26833__.RAST.CDS.1991 | -
phosphatidylglycerol phosphate phosphatase (n-C18:0) | H2O + Phosphatidylglycerophosphate (dioctadecanoyl, n-C18:0) -> Phosphatidylglycerol (dioctadecanoyl, n-C18:0) + phosphate | cytoplasm | 3.1.3.27 | - | -
stearoyl-cardiolipin synthase | 2 Phosphatidylglycerol (dioctadecanoyl, n-C18:0) <-> cardiolipin (tetraoctadecanoyl, n-C18:0) + Glycerol | cytoplasm | 2.7.8.- | Paeniclostridium_sordellii_R26833__.RAST.CDS.2972 or Paeniclostridium_sordellii_R26833__.RAST.CDS.3216 | -
myristoyl-cardiolipin synthase | 2 Phosphatidylglycerol (ditetradecanoyl, n-C14:0) <-> cardiolipin (tetratetradecanoyl, n-C14:0) + Glycerol | cytoplasm | 2.7.8.- | Paeniclostridium_sordellii_R26833__.RAST.CDS.2972 or Paeniclostridium_sordellii_R26833__.RAST.CDS.3216 | -
palmitoyl-cardiolipin synthase | 2 Phosphatidylglycerol (dihexadecanoyl, n-C16:0) <-> cardiolipin (tetrahexadecanoyl, n-C16:0) + Glycerol | cytoplasm | 2.7.8.- | Paeniclostridium_sordellii_R26833__.RAST.CDS.2972 or Paeniclostridium_sordellii_R26833__.RAST.CDS.3216 | -
anteisopentadecanoyl-cardiolipin synthase | 2 Phosphatidylglycerol (12-methyl-tetradecanoyl, anteiso-C15) <-> cardiolipin (12-methyl-tetradecanoyl, anteiso-C15) + Glycerol | cytoplasm | 2.7.8.- | Paeniclostridium_sordellii_R26833__.RAST.CDS.3216 or Paeniclostridium_sordellii_R26833__.RAST.CDS.2972 | -
anteisoheptadecanoyl-cardiolipin synthase | 2 Phosphatidylglycerol (14-methyl-hexadecanoyl, anteiso-C17) <-> cardiolipin (14-methyl-hexadecanoyl, anteiso-C17) + Glycerol | cytoplasm | 2.7.8.- | Paeniclostridium_sordellii_R26833__.RAST.CDS.3216 or Paeniclostridium_sordellii_R26833__.RAST.CDS.2972 | -
isotetradecanoyl-cardiolipin synthase | 2 Phosphatidylglycerol (12-methyltridecanoyl, iso-C14) <-> cardiolipin (12-methyl-tridecanoyl, iso-C14) + Glycerol | cytoplasm | 2.7.8.- | Paeniclostridium_sordellii_R26833__.RAST.CDS.2972 or Paeniclostridium_sordellii_R26833__.RAST.CDS.3216 | -
isopentadecanoyl-cardiolipin synthase | 2 Phosphatidylglycerol (13-methyltetradecanoyl, iso-C15) <-> cardiolipin (13-methyl-tetradecanoyl, iso-C15) + Glycerol | cytoplasm | 2.7.8.- | Paeniclostridium_sordellii_R26833__.RAST.CDS.2972 or Paeniclostridium_sordellii_R26833__.RAST.CDS.3216 | -
isohexadecanoyl-cardiolipin synthase | 2 Phosphatidylglycerol (14-methylpentadecanoyl, iso-C16) <-> cardiolipin (14-methyl-pentadecanoyl, iso-C16) + Glycerol | cytoplasm | 2.7.8.- | Paeniclostridium_sordellii_R26833__.RAST.CDS.3216 or Paeniclostridium_sordellii_R26833__.RAST.CDS.2972 | -
isoheptadecanoyl-cardiolipin synthase | 2 Phosphatidylglycerol (15-methyl-hexadecanoyl, iso-C17) <-> cardiolipin (15-methyl-hexadecanoyl, iso-C17) + Glycerol | cytoplasm | 2.7.8.- | Paeniclostridium_sordellii_R26833__.RAST.CDS.3216 or Paeniclostridium_sordellii_R26833__.RAST.CDS.2972 | -
Glycerol dehydrogenase | Glycerol + NAD+ -> glycerone + H+ + NADH | cytoplasm | 1.1.1.6 | Paeniclostridium_sordellii_R26833__.RAST.CDS.2803 | -
dihydroxyacetone kinase | ATP + glycerone -> ADP + Dihydroxyacetone phosphate + H+ | cytoplasm | 2.7.1.29 | Paeniclostridium_sordellii_R26833__.RAST.CDS.2802 | -
Glycerol-3-Phosphate Dehydrogenase (NAD) | Glycerol 3-phosphate + NAD+ <-> Dihydroxyacetone phosphate + H+ + NADH | cytoplasm | 1.1.1.94 | Paeniclostridium_sordellii_R26833__.RAST.CDS.2355 | -
Glycerol Kinase | ATP + Glycerol -> ADP + Glycerol 3-phosphate + H+ | cytoplasm | 2.7.1.30 | Paeniclostridium_sordellii_R26833__.RAST.CDS.2013 or Paeniclostridium_sordellii_R26833__.RAST.CDS.1723 | -
glycerol-3-phosphate acyltransferase (C12:0) | Dodecanoyl-ACP (n-C12:0ACP) + Glycerol 3-phosphate -> 1-acyl-sn-glycerol 3-phosphate(2-) + acyl carrier protein | cytoplasm | 2.3.1.15 | Paeniclostridium_sordellii_R26833__.RAST.CDS.2356 and Paeniclostridium_sordellii_R26833__.RAST.CDS.2303 | -
1-tetradecanoyl-sn-glycerol 3-phosphate O-acyltransferase (n-C12:0) | 1-acyl-sn-glycerol 3-phosphate(2-) + Dodecanoyl-ACP (n-C12:0ACP) -> acyl carrier protein + 1,2-didodecanoyl-sn-glycerol 3-phosphate | cytoplasm | 2.3.1.51 | Paeniclostridium_sordellii_R26833__.RAST.CDS.549 or Paeniclostridium_sordellii_R26833__.RAST.CDS.516 | -
CDP-diacylglycerol synthetase (n-C12:0) | CTP + H+ + 1,2-didodecanoyl-sn-glycerol 3-phosphate -> CDP-1,2-didodecanoylglycerol + Diphosphate | cytoplasm | 2.7.7.41 | Paeniclostridium_sordellii_R26833__.RAST.CDS.1978 | -
Phosphatidylglycerol synthase (n-C12:0) | CDP-1,2-didodecanoylglycerol + Glycerol 3-phosphate -> CMP + H+ + Phosphatidylglycerophosphate (didodecanoyl, n-C12:0) | cytoplasm | 2.7.8.5 | Paeniclostridium_sordellii_R26833__.RAST.CDS.1500 or Paeniclostridium_sordellii_R26833__.RAST.CDS.1991 | -
Lysophospholipase L1 (2-acylglycerophosphotidate, n-C12:0) | 1-acyl-sn-glycerol 3-phosphate(2-) + H2O -> laurate + Glycerol 3-phosphate + H+ | cytoplasm | 3.1.1.5 | Paeniclostridium_sordellii_R26833__.RAST.CDS.805 | -
glycerol-3-phosphate acyltransferase (C14:0) | Glycerol 3-phosphate + Myristoyl-ACP (n-C14:0ACP) -> 1-tetradecanoyl-sn-glycerol 3-phosphate + acyl carrier protein | cytoplasm | 2.3.1.15 | Paeniclostridium_sordellii_R26833__.RAST.CDS.2356 and Paeniclostridium_sordellii_R26833__.RAST.CDS.2303 | -
1-tetradecanoyl-sn-glycerol 3-phosphate O-acyltransferase (n-C14:0) | 1-tetradecanoyl-sn-glycerol 3-phosphate + Myristoyl-ACP (n-C14:0ACP) -> acyl carrier protein + 1,2-ditetradecanoyl-sn-glycerol 3-phosphate | cytoplasm | 2.3.1.51 | Paeniclostridium_sordellii_R26833__.RAST.CDS.549 or Paeniclostridium_sordellii_R26833__.RAST.CDS.516 | -
Lysophospholipase L1 (2-acylglycerophosphotidate, n-C14:0) | 1-tetradecanoyl-sn-glycerol 3-phosphate + H2O -> Glycerol 3-phosphate + H+ + tetradecanoate (n-C14:0) | cytoplasm | 3.1.1.5 | Paeniclostridium_sordellii_R26833__.RAST.CDS.805 | -
glycerol-3-phosphate acyltransferase (C14:1) | Glycerol 3-phosphate + cis-tetradec-7-enoyl-[acyl-carrier protein] (n-C14:1) -> 1-tetradec-7-enoyl-sn-glycerol 3-phosphate + acyl carrier protein | cytoplasm | 2.3.1.15 | Paeniclostridium_sordellii_R26833__.RAST.CDS.2303 and Paeniclostridium_sordellii_R26833__.RAST.CDS.2356 | -
1-tetradec-7-enoyl-sn-glycerol 3-phosphate O-acyltransferase (n-C14:1) | 1-tetradec-7-enoyl-sn-glycerol 3-phosphate + cis-tetradec-7-enoyl-[acyl-carrier protein] (n-C14:1) -> acyl carrier protein + 1,2-ditetradec-7-enoyl-sn-glycerol 3-phosphate | cytoplasm | 2.3.1.51 | Paeniclostridium_sordellii_R26833__.RAST.CDS.516 or Paeniclostridium_sordellii_R26833__.RAST.CDS.549 | -
CDP-diacylglycerol synthetase (n-C14:1) | CTP + H+ + 1,2-ditetradec-7-enoyl-sn-glycerol 3-phosphate -> CDP-1,2-ditetradec-7-enoylglycerol + Diphosphate | cytoplasm | 2.7.7.41 | Paeniclostridium_sordellii_R26833__.RAST.CDS.1978 | -
Phosphatidylglycerol synthase (n-C14:1) | CDP-1,2-ditetradec-7-enoylglycerol + Glycerol 3-phosphate -> CMP + H+ + Phosphatidylglycerophosphate (ditetradec-7-enoyl, n-C14:1) | cytoplasm | 2.7.8.5 | Paeniclostridium_sordellii_R26833__.RAST.CDS.1500 or Paeniclostridium_sordellii_R26833__.RAST.CDS.1991 | -
Lysophospholipase L1 (2-acylglycerophosphotidate, n-C14:1) | 1-tetradec-7-enoyl-sn-glycerol 3-phosphate + H2O -> Glycerol 3-phosphate + H+ + tetradecenoate (n-C14:1) | cytoplasm | 3.1.1.5 | Paeniclostridium_sordellii_R26833__.RAST.CDS.805 | -
glycerol-3-phosphate acyltransferase (C16:0) | Glycerol 3-phosphate + Palmitoyl-ACP (n-C16:0ACP) -> 1-hexadecanoyl-sn-glycerol 3-phosphate + acyl carrier protein | cytoplasm | 2.3.1.15 | Paeniclostridium_sordellii_R26833__.RAST.CDS.2303 and Paeniclostridium_sordellii_R26833__.RAST.CDS.2356 | -
palmitoyl-1-acylglycerol-3-phosphate O-acyltransferase | 1-hexadecanoyl-sn-glycerol 3-phosphate + Palmitoyl-CoA (n-C16:0CoA) -> CoA + 1,2-dihexadecanoyl-sn-glycerol 3-phosphate | cytoplasm | 2.3.1.51 | Paeniclostridium_sordellii_R26833__.RAST.CDS.549 or Paeniclostridium_sordellii_R26833__.RAST.CDS.516 | -
CDP-diacylglycerol synthetase (n-C16:0) | CTP + H+ + 1,2-dihexadecanoyl-sn-glycerol 3-phosphate -> CDP-1,2-dihexadecanoylglycerol + Diphosphate | cytoplasm | 2.7.7.41 | Paeniclostridium_sordellii_R26833__.RAST.CDS.1978 | -
Phosphatidylglycerol synthase (n-C16:0) | CDP-1,2-dihexadecanoylglycerol + Glycerol 3-phosphate -> CMP + H+ + Phosphatidylglycerophosphate (dihexadecanoyl, n-C16:0) | cytoplasm | 2.7.8.5 | Paeniclostridium_sordellii_R26833__.RAST.CDS.1991 or Paeniclostridium_sordellii_R26833__.RAST.CDS.1500 | -
1-hexadecanoyl-sn-glycerol 3-phosphate O-acyltransferase (n-C16:0) | 1-hexadecanoyl-sn-glycerol 3-phosphate + Palmitoyl-ACP (n-C16:0ACP) -> acyl carrier protein + 1,2-dihexadecanoyl-sn-glycerol 3-phosphate | cytoplasm | 2.3.1.51 | Paeniclostridium_sordellii_R26833__.RAST.CDS.516 or Paeniclostridium_sordellii_R26833__.RAST.CDS.549 | -
Lysophospholipase L1 (2-acylglycerophosphotidate, n-C16:0) | 1-hexadecanoyl-sn-glycerol 3-phosphate + H2O -> Glycerol 3-phosphate + H+ + Hexadecanoate (n-C16:0) | cytoplasm | 3.1.1.5 | Paeniclostridium_sordellii_R26833__.RAST.CDS.805 | -
glycerol-3-phosphate acyltransferase (C16:1) | Glycerol 3-phosphate + cis-hexadec-9-enoyl-[acyl-carrier protein] (n-C16:1) -> 1-hexadec-9-enoyl-sn-glycerol 3-phosphate + acyl carrier protein | cytoplasm | 2.3.1.15 | Paeniclostridium_sordellii_R26833__.RAST.CDS.2303 and Paeniclostridium_sordellii_R26833__.RAST.CDS.2356 | -
1-hexadec-7-enoyl-sn-glycerol 3-phosphate O-acyltransferase (n-C16:1) | 1-hexadec-9-enoyl-sn-glycerol 3-phosphate + cis-hexadec-9-enoyl-[acyl-carrier protein] (n-C16:1) -> acyl carrier protein + 1,2-dihexadec-9-enoyl-sn-glycerol 3-phosphate | cytoplasm | 2.3.1.51 | Paeniclostridium_sordellii_R26833__.RAST.CDS.549 or Paeniclostridium_sordellii_R26833__.RAST.CDS.516 | -
CDP-diacylglycerol synthetase (n-C16:1) | CTP + H+ + 1,2-dihexadec-9-enoyl-sn-glycerol 3-phosphate -> CDP-1,2-dihexadec-9-enoylglycerol + Diphosphate | cytoplasm | 2.7.7.41 | Paeniclostridium_sordellii_R26833__.RAST.CDS.1978 | -
Phosphatidylglycerol synthase (n-C16:1) | CDP-1,2-dihexadec-9-enoylglycerol + Glycerol 3-phosphate -> CMP + H+ + Phosphatidylglycerophosphate (dihexadec-9-enoyl, n-C16:1) | cytoplasm | 2.7.8.5 | Paeniclostridium_sordellii_R26833__.RAST.CDS.1500 or Paeniclostridium_sordellii_R26833__.RAST.CDS.1991 | -
Lysophospholipase L1 (2-acylglycerophosphotidate, n-C16:1) | 1-hexadec-9-enoyl-sn-glycerol 3-phosphate + H2O -> Glycerol 3-phosphate + H+ + Hexadecenoate (n-C16:1) | cytoplasm | 3.1.1.5 | Paeniclostridium_sordellii_R26833__.RAST.CDS.805 | -
glycerol-3-phosphate acyltransferase (C18:0) | Glycerol 3-phosphate + Octadecanoyl-ACP (n-C18:0ACP) -> 1-octadecanoyl-sn-glycerol 3-phosphate + acyl carrier protein | cytoplasm | 2.3.1.15 | Paeniclostridium_sordellii_R26833__.RAST.CDS.2356 and Paeniclostridium_sordellii_R26833__.RAST.CDS.2303 | -
1-octadecanoyl-sn-glycerol 3-phosphate O-acyltransferase (n-C18:0) | 1-octadecanoyl-sn-glycerol 3-phosphate + Octadecanoyl-ACP (n-C18:0ACP) -> acyl carrier protein + 1,2-dioctadecanoyl-sn-glycerol 3-phosphate | cytoplasm | 2.3.1.51 | Paeniclostridium_sordellii_R26833__.RAST.CDS.549 or Paeniclostridium_sordellii_R26833__.RAST.CDS.516 | -
Lysophospholipase L1 (2-acylglycerophosphotidate, n-C18:0) | 1-octadecanoyl-sn-glycerol 3-phosphate + H2O -> Glycerol 3-phosphate + H+ + octadecanoate (n-C18:0) | cytoplasm | 3.1.1.5 | Paeniclostridium_sordellii_R26833__.RAST.CDS.805 | -
glycerol-3-phosphate acyltransferase (C18:1) | Glycerol 3-phosphate + cis-octadec-11-enoyl-[acyl-carrier protein] (n-C18:1) -> 1-octadec-11-enoyl-sn-glycerol 3-phosphate + acyl carrier protein | cytoplasm | 2.3.1.15 | Paeniclostridium_sordellii_R26833__.RAST.CDS.2303 and Paeniclostridium_sordellii_R26833__.RAST.CDS.2356 | -
1-octadec-7-enoyl-sn-glycerol 3-phosphate O-acyltransferase (n-C18:1) | 1-octadec-11-enoyl-sn-glycerol 3-phosphate + cis-octadec-11-enoyl-[acyl-carrier protein] (n-C18:1) -> acyl carrier protein + 1,2-dioctadec-11-enoyl-sn-glycerol 3-phosphate | cytoplasm | 2.3.1.51 | Paeniclostridium_sordellii_R26833__.RAST.CDS.549 or Paeniclostridium_sordellii_R26833__.RAST.CDS.516 | -
CDP-diacylglycerol synthetase (n-C18:1) | CTP + H+ + 1,2-dioctadec-11-enoyl-sn-glycerol 3-phosphate -> CDP-1,2-dioctadec-11-enoylglycerol + Diphosphate | cytoplasm | 2.7.7.41 | Paeniclostridium_sordellii_R26833__.RAST.CDS.1978 | -
Phosphatidylglycerol synthase (n-C18:1) | CDP-1,2-dioctadec-11-enoylglycerol + Glycerol 3-phosphate -> CMP + H+ + Phosphatidylglycerophosphate (dioctadec-11-enoyl, n-C18:1) | cytoplasm | 2.7.8.5 | Paeniclostridium_sordellii_R26833__.RAST.CDS.1500 or Paeniclostridium_sordellii_R26833__.RAST.CDS.1991 | -
Lysophospholipase L1 (2-acylglycerophosphotidate, n-C18:1) | 1-octadec-11-enoyl-sn-glycerol 3-phosphate + H2O -> Glycerol 3-phosphate + H+ + octadecenoate (n-C18:1) | cytoplasm | 3.1.1.5 | Paeniclostridium_sordellii_R26833__.RAST.CDS.805 | -
anteisopentadecanoyl-glycerol-3-phosphate O-acyltransferase | fa4coa,Anteiso-C15:0 CoA Anteisopentadecanoyl-CoA + Glycerol 3-phosphate + H+ -> 1-anteisopentadecanoyl-sn-glycerol 3-phosphate (12-methyl-tetradecanoyl, anteiso-C15) + CoA | cytoplasm | 2.3.1.15 | Paeniclostridium_sordellii_R26833__.RAST.CDS.2303 and Paeniclostridium_sordellii_R26833__.RAST.CDS.2356 | -
anteisopentadecanoyl-1-acylglycerol-3-phosphate O-acyltransferase | 1-anteisopentadecanoyl-sn-glycerol 3-phosphate (12-methyl-tetradecanoyl, anteiso-C15) + fa4coa,Anteiso-C15:0 CoA Anteisopentadecanoyl-CoA -> CoA + H+ + 1,2-dianteisopentadecanoyl-sn-glycerol 3-phosphate (12-methyl-tetradecanoyl, anteiso-C15) | cytoplasm | 2.3.1.51 | Paeniclostridium_sordellii_R26833__.RAST.CDS.516 or Paeniclostridium_sordellii_R26833__.RAST.CDS.549 | -
anteisopentadecanoyl-phosphatidate cytidylyltransferase | CTP + H+ + 1,2-dianteisopentadecanoyl-sn-glycerol 3-phosphate (12-methyl-tetradecanoyl, anteiso-C15) -> CDP-1,2-dianteisopentadecanoylglycerol (12-methyl-tetradecanoyl, anteiso-C15) + Diphosphate | cytoplasm | 2.7.7.41 | Paeniclostridium_sordellii_R26833__.RAST.CDS.1978 | -
anteisopentadecanoyl-CDPdiacylglycerolsn-glycerol-3-phosphate 3-phosphatidyltransferase | CDP-1,2-dianteisopentadecanoylglycerol (12-methyl-tetradecanoyl, anteiso-C15) + Glycerol 3-phosphate -> CMP + H+ + Phosphatidylglycerophosphate (12-methyl-tetradecanoyl, anteiso-C15) | cytoplasm | 2.7.8.5 | Paeniclostridium_sordellii_R26833__.RAST.CDS.1991 or Paeniclostridium_sordellii_R26833__.RAST.CDS.1500 | -
anteisoheptadecanoyl-glycerol-3-phosphate O-acyltransferase | fa12coa,Anteiso-C17:0 CoA Anteisoheptadecanoyl-CoA + Glycerol 3-phosphate -> 1-anteisoheptadecanoyl-sn-glycerol 3-phosphate (14-methyl-hexadecanoyl, anteiso-C17) + CoA | cytoplasm | 2.3.1.15 | Paeniclostridium_sordellii_R26833__.RAST.CDS.2303 and Paeniclostridium_sordellii_R26833__.RAST.CDS.2356 | -
anteisoheptadecanoyl-1-acylglycerol-3-phosphate O-acyltransferase | 1-anteisoheptadecanoyl-sn-glycerol 3-phosphate (14-methyl-hexadecanoyl, anteiso-C17) + fa12coa,Anteiso-C17:0 CoA Anteisoheptadecanoyl-CoA -> CoA + 1,2-dianteisoheptadecanoyl-sn-glycerol 3-phosphate (14-methyl-hexadecanoyl, anteiso-C17) | cytoplasm | 2.3.1.51 | Paeniclostridium_sordellii_R26833__.RAST.CDS.549 or Paeniclostridium_sordellii_R26833__.RAST.CDS.516 | -
anteisoheptadecanoyl-phosphatidate cytidylyltransferase | CTP + H+ + 1,2-dianteisoheptadecanoyl-sn-glycerol 3-phosphate (14-methyl-hexadecanoyl, anteiso-C17) -> CDP-1,2-dianteisoheptadecanoylglycerol (14-methyl-hexadecanoyl, anteiso-C17) + Diphosphate | cytoplasm | 2.7.7.41 | Paeniclostridium_sordellii_R26833__.RAST.CDS.1978 | -
anteisoheptadecanoyl-CDPdiacylglycerolsn-glycerol-3-phosphate 3-phosphatidyltransferase | CDP-1,2-dianteisoheptadecanoylglycerol (14-methyl-hexadecanoyl, anteiso-C17) + Glycerol 3-phosphate -> CMP + H+ + Phosphatidylglycerophosphate (14-methyl-hexadecanoyl, anteiso-C17) | cytoplasm | 2.7.8.5 | Paeniclostridium_sordellii_R26833__.RAST.CDS.1500 or Paeniclostridium_sordellii_R26833__.RAST.CDS.1991 | -
anteisoheptadecanoyl-Phosphatidylglycerophosphate phosphohydrolase | H2O + Phosphatidylglycerophosphate (14-methyl-hexadecanoyl, anteiso-C17) -> Phosphatidylglycerol (14-methyl-hexadecanoyl, anteiso-C17) + phosphate | cytoplasm | 3.1.3.27 | - | -

Subsystem: Glycerophospholipid metabolism